A KEGG organism pathway
Organism: Brucella pseudintermedia (Prokaryotes > Bacteria > Alphaproteobacteria > Brucella)
Derived from the reference map by orthology, which does not show that the pathway is active here.

## Reactions
* L-Tyrosine <=> 3-(4-Hydroxyphenyl)pyruvate. L-Tyrosine + 2-Oxoglutarate <=> 3-(4-Hydroxyphenyl)pyruvate + L-Glutamate (R00734, EC 2.6.1.1, 2.6.1.9). Catalysed by aspartate aminotransferase: NIK97_05200, NIK97_16040; histidinol-phosphate aminotransferase: NIK97_00695, hisC (NIK97_08130).
* Prephenate => 3-(4-Hydroxyphenyl)pyruvate. Prephenate + NAD+ <=> 3-(4-Hydroxyphenyl)pyruvate + CO2 + NADH + H+ (R01728, EC 1.3.1.12). Catalysed by cyclohexadieny/prephenate dehydrogenase: NIK97_08135.

The pathway described above: Novobiocin biosynthesis - Brucella pseudintermedia
KEGG pathway bpsn00401
Class: Metabolism > Biosynthesis of other secondary metabolites
